Ascorbate biosynthesis

Organism: Setaria italica
Source: Plant Reactome R-SIT-1119410; GO: L-ascorbic acid biosynthetic process (GO:0019853)

Inferred computationally, by protein orthology, from the curated rice pathway; names of forms and residue numbers follow that pathway's proteins.

Parent pathway: Cofactor biosyntheses

Steps in order:

Step 1: Conversion of G6P to F6P
Outputs: Fru(6)P
Compartment: cytosol
Enzyme or catalyst: glucose 6-phosphate isomerases, glucose-6-phosphate isomerase activity (EC 5.3.1.9)
Where:
  Fru(6)P = beta-D-fructofuranose 6-phosphate(2-)
  glucose 6-phosphate isomerases = any of LOC101754303, LOC101781146
Leads to: step 2
Leads on, in another pathway, to: mannose-6-phosphate->fructose-6-phosphate (in Mannose degradation)

Step 2: Conversion of F6P to M6P
Equation: Fru(6)P → Man6P
Compartment: cytosol
Enzyme or catalyst: mannose-6-phosphate isomerase, mannose-6-phosphate isomerase activity (EC 5.3.1.8)
Where:
  Man6P = D-mannopyranose 6-phosphate(2-)
  mannose-6-phosphate isomerase = any of LOC101763679, LOC101752538
Follows, from another pathway: Mannokinase (in GDP-mannose metabolism)
Leads to: step 3

Step 3: Conversion of M6P to M1P
Equation: Man6P → alpha-D-mannose 1-phosphate
Compartment: cytosol
Enzyme or catalyst: LOC101786142, phosphomannomutase activity (EC 5.4.2.8)
Follows, from another pathway: Mannokinase (in GDP-mannose metabolism)
Leads to: step 4

Step 4: Conversion of M1P to GDP-mannose
Equation: alpha-D-mannose 1-phosphate + GTP → GDP-Man + PPi
Compartment: cytosol
Enzyme or catalyst: mannose-1-phosphate guanylyltransferase, mannose-1-phosphate guanylyltransferase (GTP) activity (EC 2.7.7.13)
Where:
  GDP-Man = GDP-alpha-D-mannose(2-)
  mannose-1-phosphate guanylyltransferase = any of Homologues of mannose-1-phosphate guanyltransferase, LOC101765546
  Homologues of mannose-1-phosphate guanyltransferase = any of LOC101772314, LOC101759266
Leads to: step 5

Step 5: Conversion of GDP-mannose to GDP-galactose
Equation: GDP-Man → GDP-L-galactose
Compartment: cytosol
Enzyme or catalyst: Homologues of GDP-D-mannose-3,5-epimerase, GDP-mannose 3,5-epimerase activity (EC 5.1.3.18)
Where:
  Homologues of GDP-D-mannose-3,5-epimerase = any of LOC101752979, LOC101778042

Step 6: Conversion of G1P to L-Gal
Equation: alpha-L-galactose-1-phosphate [cytosol] + H2O → L-galactose [cytosol] + Pi [cytosol]
Enzyme or catalyst: LOC101785092 [cytosol], L-galactose-1-phosphate phosphatase activity
Where:
  alpha-L-galactose-1-phosphate = beta-L-galactose 1-phosphate
  L-galactose = alpha-L-galactose
Leads to: step 7

Step 7: Conversion of L-Gal to L-galactono-1,4-lactone
Equation: NAD+ + L-galactose → NADH + H+ + L-galactono-1,4-lactone
Compartment: cytosol
Enzyme or catalyst: LOC101762145, L-galactose dehydrogenase activity (EC 1.1.1.316)
Leads to: step 8

Step 8: Formation of ascorbate from L-galactono-1,4-lactone
Equation: 2 ferricytochrome c [mitochondrial inner membrane] + L-galactono-1,4-lactone [cytosol] → 2 ferrocytochrome c [mitochondrial inner membrane] + 3 H+ [mitochondrial intermembrane space] + AscH- [cytosol]
Enzyme or catalyst: Homologues of FAD-binding and arabino-lactone oxidase domains containing protein [mitochondrial inner membrane], galactonolactone dehydrogenase activity (EC 1.3.2.3)
Where:
  AscH- = L-ascorbate
  Homologues of FAD-binding and arabino-lactone oxidase domains containing protein = any of LOC101756029, LOC101769296

Members (14): LOC101752538, LOC101752979, LOC101754303, LOC101756029, LOC101759266, LOC101762145, LOC101763679, LOC101765546, LOC101769296, LOC101772314, LOC101778042, LOC101781146, LOC101785092, LOC101786142